A KEGG organism pathway
Organism: Rhinolophus hipposideros (lesser horseshoe bat) (Eukaryotes > Animals > Mammals > Chiroptera)
Genes are placed on KEGG's reference pathway by orthology. The organism may not use every step.
Only part of this genome's gene assignments is listed here.

## Interactions and regulation (reference wiring, genes placed by orthology)
* Estradiol-17beta binds ESR1.
* LOC308490892/LOC308490893 activates SRC and ADCY1 group (ADCY1, ADCY2, ADCY3, ADCY4, ADCY5).
* SRC activates MMP2.
* ADCY1 group activates 3',5'-Cyclic AMP.
* 3',5'-Cyclic AMP activates PRKACB/PRKACA.
* PRKACB/PRKACA inhibits RAF1.
* RAF1 activates MAP2K2.
* MAP2K2 activates MAPK1/MAPK3.
* MAPK1/MAPK3 activates ESR1 and CREB1 group (CREB1, ATF4, CREB3L4, CREB3L2, CREB3L1, CREB3, CREB3L3, CREB5, ATF6B) by phosphorylation.
* ESR1 binds FOS.
* The complex of NCOA1/NCOA2/NCOA3 + ESR1 induces expression of BCL2.
* EGFR activates SHC1 group (SHC1, SHC2, SHC3, SHC4) and PIK3CA group (PIK3CA, PIK3CD, PIK3CB, PIK3R1, PIK3R2, LOC308500685).
* SHC1 group activates GRB2.
* GRB2 activates SOS2/SOS1.
* SOS2/SOS1 activates NRAS.
* NRAS activates RAF1.
* PIK3CA group indirectly activates AKT2/AKT3/AKT1.
* POMC activates OPRM1.
* LOC308504853 activates PLCB4 group (PLCB4, PLCB1, PLCB2, PLCB3).
* PLCB4 group activates Diacylglycerol and D-myo-Inositol 1,4,5-trisphosphate.
* D-myo-Inositol 1,4,5-trisphosphate activates ITPR1/ITPR2.
* Diacylglycerol activates PRKCD.
* PRKCD activates ADCY1 group.
* PRKACB/PRKACA inhibits KCNJ5.
* PRKACB/PRKACA activates CREB1 group by phosphorylation.
* Calcium cation activates CALM3 group (CALM3, CALM1, CALML4, CALML6, CALM2, LOC308488488, LOC308494843, LOC308497357, LOC308501159).
* Estradiol-17beta activates ESR1.
* ESR1 activates SRC.
* SRC activates PIK3CA group and NRAS.
* Nitric oxide activates CREB1 group.

## Genes
* PIK3CA (308489018): phosphatidylinositol-4,5-bisphosphate 3-kinase catalytic subunit alpha/beta/delta [K00922; EC 2.7.1.153]
* PIK3CD (308501275): phosphatidylinositol-4,5-bisphosphate 3-kinase catalytic subunit alpha/beta/delta [K00922; EC 2.7.1.153]
* PIK3CB (308507213): phosphatidylinositol-4,5-bisphosphate 3-kinase catalytic subunit alpha/beta/delta [K00922; EC 2.7.1.153]
* MMP2 (308489379): matrix metalloproteinase-2 (gelatinase A) [K01398; EC 3.4.24.24]
* BCL2 (308510019): apoptosis regulator Bcl-2 [K02161]
* LOC308488488 (308488488): calmodulin [K02183]
* CALM3 (308490358): calmodulin [K02183]
* LOC308494843 (308494843): calmodulin [K02183]
* LOC308497357 (308497357): calmodulin [K02183]
* CALM1 (308497999): calmodulin [K02183]
* CALML4 (308498425): calmodulin [K02183]
* CALML6 (308500967): calmodulin [K02183]
* LOC308501159 (308501159): calmodulin [K02183]
* CALM2 (308506330): calmodulin [K02183]
* PIK3R1 (308499960): phosphoinositide-3-kinase regulatory subunit alpha/beta/delta [K02649]
* LOC308500685 (308500685): phosphoinositide-3-kinase regulatory subunit alpha/beta/delta [K02649]
* PIK3R2 (308509166): phosphoinositide-3-kinase regulatory subunit alpha/beta/delta [K02649]
* SOS2 (308498430): son of sevenless [K03099]
* SOS1 (308505887): son of sevenless [K03099]
* HSPA8 (308492413): heat shock 70kDa protein 1/6/8 [K03283]
* LOC308493978 (308493978): heat shock 70kDa protein 1/6/8 [K03283]
* LOC308495495 (308495495): heat shock 70kDa protein 1/6/8 [K03283]
* LOC308496009 (308496009): heat shock 70kDa protein 1/6/8 [K03283]
* LOC308496262 (308496262): heat shock 70kDa protein 1/6/8 [K03283]
* LOC308496263 (308496263): heat shock 70kDa protein 1/6/8 [K03283]
* LOC308507052 (308507052): heat shock 70kDa protein 1/6/8 [K03283]
* OPRM1 (308495854): mu-type opioid receptor [K04215]
* PRKACB (308500581): protein kinase A [K04345; EC 2.7.11.11]
* PRKACA (308509116): protein kinase A [K04345; EC 2.7.11.11]
* EGFR (308510177): epidermal growth factor receptor [K04361; EC 2.7.10.1]
* GRB2 (308489056): growth factor receptor-bound protein 2 [K04364]
* RAF1 (308507257): RAF proto-oncogene serine/threonine-protein kinase [K04366; EC 2.7.11.1]
* MAP2K2 (308508648): mitogen-activated protein kinase kinase 2 [K04369; EC 2.7.12.2]
* MAPK1 (308492400): mitogen-activated protein kinase 1/3 [K04371; EC 2.7.11.24]
* MAPK3 (308493891): mitogen-activated protein kinase 1/3 [K04371; EC 2.7.11.24]
* ATF4 (308501708): cyclic AMP-dependent transcription factor ATF-4 [K04374]
* FOS (308497349): proto-oncogene protein c-fos [K04379]
* AKT2 (308490466): RAC serine/threonine-protein kinase [K04456; EC 2.7.11.1]
* AKT3 (308493304): RAC serine/threonine-protein kinase [K04456; EC 2.7.11.1]
* AKT1 (308497689): RAC serine/threonine-protein kinase [K04456; EC 2.7.11.1]
* LOC308490892 (308490892): guanine nucleotide-binding protein G(s) subunit alpha [K04632]
* LOC308490893 (308490893): guanine nucleotide-binding protein G(s) subunit alpha [K04632]
* LOC308504853 (308504853): guanine nucleotide-binding protein G(q) subunit alpha [K04634]
* ITPR1 (308507051): inositol 1,4,5-triphosphate receptor type 1 [K04958]
* ITPR2 (308502751): inositol 1,4,5-triphosphate receptor type 2 [K04959]
* KCNJ5 (308492719): potassium inwardly-rectifying channel subfamily J member 5 [K04999]
* POMC (308506191): proopiomelanocortin [K05228]
* SRC (308490806): tyrosine-protein kinase Src [K05704; EC 2.7.10.2]
* PLCB4 (308490811): phosphatidylinositol phospholipase C, beta [K05858; EC 3.1.4.11]
* PLCB1 (308491341): phosphatidylinositol phospholipase C, beta [K05858; EC 3.1.4.11]
* PLCB2 (308497538): phosphatidylinositol phospholipase C, beta [K05858; EC 3.1.4.11]
* PLCB3 (308504243): phosphatidylinositol phospholipase C, beta [K05858; EC 3.1.4.11]
* CREB1 (308498640): cyclic AMP-responsive element-binding protein 1 [K05870]
* PRKCD (308507757): novel protein kinase C delta type [K06068; EC 2.7.11.13]
* SHC1 (308487384): SHC-transforming protein 1 [K06279]
* NRAS (308487838): GTPase NRas [K07828]
* ADCY1 (308510581): adenylate cyclase 1 [K08041; EC 4.6.1.1]
* ADCY2 (308500075): adenylate cyclase 2 [K08042; EC 4.6.1.1]
* ADCY3 (308506087): adenylate cyclase 3 [K08043; EC 4.6.1.1]
* ADCY4 (308497683): adenylate cyclase 4 [K08044; EC 4.6.1.1]
* ADCY5 (308487676): adenylate cyclase 5 [K08045; EC 4.6.1.1]
* ESR1 (308496069): estrogen receptor alpha [K08550]
* CREB5 (308510290): cyclic AMP-responsive element-binding protein 5 [K09047]
* CREB3L4 (308487917): cyclic AMP-responsive element-binding protein 3 [K09048]
* CREB3L2 (308493079): cyclic AMP-responsive element-binding protein 3 [K09048]
* CREB3L1 (308503642): cyclic AMP-responsive element-binding protein 3 [K09048]
* CREB3 (308504621): cyclic AMP-responsive element-binding protein 3 [K09048]
* CREB3L3 (308509144): cyclic AMP-responsive element-binding protein 3 [K09048]
* ATF6B (308496238): cyclic AMP-dependent transcription factor ATF-6 beta [K09049]
* NCOA1 (308505867): nuclear receptor coactivator 1 [K09101; EC 2.3.1.48]
* HSP90B1 (308502508): heat shock protein 90kDa beta [K09487]
* FKBP5 (308496034): FK506-binding protein 4/5 [K09571; EC 5.2.1.8]
* FKBP4 (308502636): FK506-binding protein 4/5 [K09571; EC 5.2.1.8]
* NCOA2 (308506475): nuclear receptor coactivator 2 [K11255]
* NCOA3 (308490833): nuclear receptor coactivator 3 [K11256; EC 2.3.1.48]
* SHC2 (308508913): SHC-transforming protein 2 [K17447]
* SHC3 (308505358): SHC-transforming protein 3 [K17448]
* SHC4 (308498284): SHC-transforming protein 4 [K17449]

The pathway described above: Estrogen signaling pathway - Rhinolophus hipposideros (lesser horseshoe bat)
KEGG pathway rhii04915
Class: Organismal Systems > Endocrine system
